Organism: Evtepia gabavorous. Proteins placed by automatic annotation (unreviewed entries).

Sub-pathway: 4-methyl-5-(2-phosphoethyl)-thiazole from 5-(2-hydroxyethyl)-4-methylthiazole
Step 1 of 1: hydroxyethylthiazole kinase (EC 2.7.1.50). Genes: thiM (DV520_01195, A0A3E2B6Z7)
  5-(2-hydroxyethyl)-4-methylthiazole + ATP = 4-methyl-5-(2-phosphooxyethyl)-thiazole + ADP + H(+) [RHEA:24212]

Sub-pathway: thiamine phosphate from 4-amino-2-methyl-5-diphosphomethylpyrimidine and 4-methyl-5-(2-phosphoethyl)-thiazole
Step 1 of 1: thiamine phosphate synthase (EC 2.5.1.3). Genes: thiE (DV520_10105, A0A3E2B1P8)
  2-[(2R,5Z)-2-carboxy-4-methylthiazol-5(2H)-ylidene]ethyl phosphate + 4-amino-2-methyl-5-(diphosphooxymethyl)pyrimidine + 2 H(+) = thiamine phosphate + CO2 + diphosphate [RHEA:47844]
  2-(2-carboxy-4-methylthiazol-5-yl)ethyl phosphate + 4-amino-2-methyl-5-(diphosphooxymethyl)pyrimidine + 2 H(+) = thiamine phosphate + CO2 + diphosphate [RHEA:47848]
  4-methyl-5-(2-phosphooxyethyl)-thiazole + 4-amino-2-methyl-5-(diphosphooxymethyl)pyrimidine + H(+) = thiamine phosphate + diphosphate [RHEA:22328]

Not placed at a step:
Member: tRNA uracil 4-sulfurtransferase (EC 2.8.1.4). Genes: thiI (DV520_09815, A0A3E2B1W6)
  [ThiI sulfur-carrier protein]-S-sulfanyl-L-cysteine + a uridine in tRNA + 2 reduced [2Fe-2S]-[ferredoxin] + ATP + H(+) = [ThiI sulfur-carrier protein]-L-cysteine + a 4-thiouridine in tRNA + 2 oxidized [2Fe-2S]-[ferredoxin] + AMP + diphosphate [RHEA:24176]
  [ThiS sulfur-carrier protein]-C-terminal Gly-Gly-AMP + S-sulfanyl-L-cysteinyl-[cysteine desulfurase] + AH2 = [ThiS sulfur-carrier protein]-C-terminal-Gly-aminoethanethioate + L-cysteinyl-[cysteine desulfurase] + A + AMP + 2 H(+) [RHEA:43340]
Member: phosphomethylpyrimidine synthase (EC 4.1.99.17). Genes: thiC (DV520_01205, A0A3E2B6X5)
  5-amino-1-(5-phospho-beta-D-ribosyl)imidazole + S-adenosyl-L-methionine = 4-amino-2-methyl-5-(phosphooxymethyl)pyrimidine + CO + 5'-deoxyadenosine + formate + L-methionine + 3 H(+) [RHEA:24840]

Pathway: thiamine diphosphate biosynthesis (cofactor biosynthesis) in Evtepia gabavorous.
